Pathway: Phenylalanine, tyrosine and tryptophan biosynthesis - Solenopsis invicta (red fire ant)
KEGG pathway soc00400
Organism: Solenopsis invicta (red fire ant) (Eukaryotes > Animals > Insects > Hymenoptera)
Genes are placed on KEGG's reference pathway by orthology. The organism may not use every step.
Class: Metabolism > Amino acid metabolism

[Reactions]
Phenylpyruvate <=> L-Phenylalanine. L-Phenylalanine + 2-Oxoglutarate <=> Phenylpyruvate + L-Glutamate (R00694, EC 2.6.1.1, 2.6.1.5). Catalysed by tyrosine aminotransferase: Tat (105197229); aspartate aminotransferase, cytoplasmic: Got1 (105200828); aspartate aminotransferase, mitochondrial: Got2 (105207681).
3-(4-Hydroxyphenyl)pyruvate <=> L-Tyrosine. L-Tyrosine + 2-Oxoglutarate <=> 3-(4-Hydroxyphenyl)pyruvate + L-Glutamate (R00734, EC 2.6.1.1, 2.6.1.5). Catalysed by tyrosine aminotransferase: Tat; aspartate aminotransferase, cytoplasmic: Got1; aspartate aminotransferase, mitochondrial: Got2.
L-Phenylalanine => L-Tyrosine. Tetrahydrobiopterin + L-Phenylalanine + Oxygen <=> Dihydrobiopterin + L-Tyrosine + H2O (R01795, EC 1.14.16.1). Catalysed by phenylalanine-4-hydroxylase: Hn (105208034).
